Cell Envelope Biosynthesis in Alcanivorax dieselolei B5
Subsystem of EMBL GEMs Alcanivorax dieselolei B5, a genome-scale metabolic model of Alcanivorax dieselolei B5. It holds 117 reactions and 46 genes.
The model file names no subsystems; reactions are grouped by the subsystem or pathway that their identifiers have in BiGG, VMH, KEGG or MetaCyc, so a group may be only a fragment of its pathway.

1. 3-oxoacyl-[acyl-carrier-protein] reductase (n-C4:0) (3OAR40), EC 1.1.1.100
   Acetoacetyl-ACP + H+ + NADPH ⇌ (3R)-3-Hydroxyacyl-[acyl-carrier protein] + NADP+  (cytosol)
   Genes: WP_014994148.1 or WP_014995066.1 or WP_014996260.1 or WP_014996405.1 or WP_014996428.1

2. 3-hydroxyacyl-[acyl-carrier-protein] dehydratase (n-C4:0) (3HAD40), EC 4.2.1.58
   (3R)-3-Hydroxyacyl-[acyl-carrier protein] → But-2-enoyl-[acyl-carrier protein] + H2O  (cytosol)
   Genes: WP_014993906.1 or WP_063139746.1

3. Enoyl-[acyl-carrier-protein] reductase (NADH) (n-C4:0) (EAR40x), EC 2.3.1.-
   But-2-enoyl-[acyl-carrier protein] + H+ + NADH → Butyryl-ACP (n-C4:0ACP) + NAD+  (cytosol)
   Genes: WP_014993337.1 or WP_014994720.1

4. 3-oxoacyl-[acyl-carrier-protein] synthase (n-C6:0) (3OAS60), EC 2.3.1.86
   Butyryl-ACP (n-C4:0ACP) + H+ + Malonyl-[acyl-carrier protein] → 3-Oxohexanoyl-[acyl-carrier protein] + Acyl carrier protein + CO2  (cytosol)
   Genes: WP_014993905.1 or WP_014994825.1 or WP_014995064.1

5. 3-oxoacyl-[acyl-carrier-protein] reductase (n-C6:0) (3OAR60), EC 2.3.1.86
   3-Oxohexanoyl-[acyl-carrier protein] + H+ + NADPH ⇌ (R)-3-Hydroxyhexanoyl-[acyl-carrier protein] + NADP+  (cytosol)
   Genes: WP_014994148.1 or WP_014995066.1 or WP_014996260.1 or WP_014996405.1 or WP_014996428.1

6. 3-hydroxyacyl-[acyl-carrier-protein] dehydratase (n-C6:0) (3HAD60), EC 4.2.1.59
   (R)-3-Hydroxyhexanoyl-[acyl-carrier protein] → H2O + Trans-Hex-2-enoyl-[acyl-carrier protein]  (cytosol)
   Genes: WP_014993906.1 or WP_063139746.1

7. Enoyl-[acyl-carrier-protein] reductase (NADH) (n-C6:0) (EAR60x), EC 2.3.1.-
   H+ + NADH + Trans-Hex-2-enoyl-[acyl-carrier protein] → Hexanoyl-ACP (n-C6:0ACP) + NAD+  (cytosol)
   Genes: WP_014993337.1 or WP_014994720.1

8. 3-oxoacyl-[acyl-carrier-protein] synthase (n-C8:0) (3OAS80), EC 2.3.1.86
   H+ + Hexanoyl-ACP (n-C6:0ACP) + Malonyl-[acyl-carrier protein] → 3-Oxooctanoyl-[acyl-carrier protein] + Acyl carrier protein + CO2  (cytosol)
   Genes: WP_014993905.1 or WP_014994825.1 or WP_014995064.1

9. 3-oxoacyl-[acyl-carrier-protein] reductase (n-C8:0) (3OAR80), EC 2.3.1.86
   3-Oxooctanoyl-[acyl-carrier protein] + H+ + NADPH ⇌ (R)-3-Hydroxyoctanoyl-[acyl-carrier protein] + NADP+  (cytosol)
   Genes: WP_014994148.1 or WP_014995066.1 or WP_014996260.1 or WP_014996405.1 or WP_014996428.1

10. 3-hydroxyacyl-[acyl-carrier-protein] dehydratase (n-C8:0) (3HAD80), EC 4.2.1.59
   (R)-3-Hydroxyoctanoyl-[acyl-carrier protein] → H2O + Trans-Oct-2-enoyl-[acyl-carrier protein]  (cytosol)
   Genes: WP_014993906.1 or WP_063139746.1

11. Enoyl-[acyl-carrier-protein] reductase (NADH) (n-C8:0) (EAR80x), EC 2.3.1.-
   H+ + NADH + Trans-Oct-2-enoyl-[acyl-carrier protein] → NAD+ + Octanoyl-ACP (n-C8:0ACP)  (cytosol)
   Genes: WP_014993337.1 or WP_014994720.1

12. 3-oxoacyl-[acyl-carrier-protein] synthase (n-C10:0) (3OAS100), EC 2.3.1.86
   H+ + Malonyl-[acyl-carrier protein] + Octanoyl-ACP (n-C8:0ACP) → 3-Oxodecanoyl-[acyl-carrier protein] + Acyl carrier protein + CO2  (cytosol)
   Genes: WP_014993905.1 or WP_014994825.1 or WP_014995064.1

13. 3-oxoacyl-[acyl-carrier-protein] reductase (n-C10:0) (3OAR100), EC 2.3.1.86
   3-Oxodecanoyl-[acyl-carrier protein] + H+ + NADPH ⇌ (R)-3-Hydroxydecanoyl-[acyl-carrier protein] + NADP+  (cytosol)
   Genes: WP_014994148.1 or WP_014995066.1 or WP_014996260.1 or WP_014996405.1 or WP_014996428.1

14. 3-hydroxyacyl-[acyl-carrier-protein] dehydratase (n-C10:0) (3HAD100), EC 4.2.1.59
   (R)-3-Hydroxydecanoyl-[acyl-carrier protein] → H2O + Trans-Dec-2-enoyl-[acyl-carrier protein]  (cytosol)
   Genes: WP_014993906.1 or WP_063139746.1

15. Enoyl-[acyl-carrier-protein] reductase (NADH) (n-C10:0) (EAR100x), EC 2.3.1.-
   H+ + NADH + Trans-Dec-2-enoyl-[acyl-carrier protein] → Decanoyl-ACP (n-C10:0ACP) + NAD+  (cytosol)
   Genes: WP_014993337.1 or WP_014994720.1

16. 3-oxoacyl-[acyl-carrier-protein] synthase (n-C12:0) (3OAS120), EC 2.3.1.86
   Decanoyl-ACP (n-C10:0ACP) + H+ + Malonyl-[acyl-carrier protein] → 3-Oxododecanoyl-[acyl-carrier protein] + Acyl carrier protein + CO2  (cytosol)
   Genes: WP_014993905.1 or WP_014994825.1 or WP_014995064.1

17. 3-oxoacyl-[acyl-carrier-protein] reductase (n-C12:0) (3OAR120), EC 2.3.1.86
   3-Oxododecanoyl-[acyl-carrier protein] + H+ + NADPH ⇌ (R)-3-Hydroxydodecanoyl-[acyl-carrier protein] + NADP+  (cytosol)
   Genes: WP_014994148.1 or WP_014995066.1 or WP_014996260.1 or WP_014996405.1 or WP_014996428.1

18. 3-hydroxyacyl-[acyl-carrier-protein] dehydratase (n-C12:0) (3HAD120), EC 4.2.1.59
   (R)-3-Hydroxydodecanoyl-[acyl-carrier protein] → H2O + Trans-Dodec-2-enoyl-[acyl-carrier protein]  (cytosol)
   Genes: WP_014993906.1 or WP_063139746.1

19. Enoyl-[acyl-carrier-protein] reductase (NADH) (n-C12:0) (EAR120x), EC 2.3.1.-
   H+ + NADH + Trans-Dodec-2-enoyl-[acyl-carrier protein] → Dodecanoyl-ACP (n-C12:0ACP) + NAD+  (cytosol)
   Genes: WP_014993337.1 or WP_014994720.1

20. 3-oxoacyl-[acyl-carrier-protein] synthase (n-C14:0) (3OAS140), EC 2.3.1.86
   Dodecanoyl-ACP (n-C12:0ACP) + H+ + Malonyl-[acyl-carrier protein] → 3-Oxotetradecanoyl-[acyl-carrier protein] + Acyl carrier protein + CO2  (cytosol)
   Genes: WP_014993905.1 or WP_014994825.1 or WP_014995064.1

21. 3-oxoacyl-[acyl-carrier-protein] reductase (n-C14:0) (3OAR140), EC 2.3.1.86
   3-Oxotetradecanoyl-[acyl-carrier protein] + H+ + NADPH ⇌ (R)-3-Hydroxytetradecanoyl-[acyl-carrier protein] + NADP+  (cytosol)
   Genes: WP_014994148.1 or WP_014995066.1 or WP_014996260.1 or WP_014996405.1 or WP_014996428.1

22. 3-hydroxyacyl-[acyl-carrier-protein] dehydratase (n-C14:0) (3HAD140), EC 4.2.1.59
   (R)-3-Hydroxytetradecanoyl-[acyl-carrier protein] → H2O + Trans-Tetradec-2-enoyl-[acyl-carrier protein]  (cytosol)
   Genes: WP_014993906.1 or WP_063139746.1

23. Enoyl-[acyl-carrier-protein] reductase (NADH) (n-C14:0) (EAR140x), EC 2.3.1.-
   H+ + NADH + Trans-Tetradec-2-enoyl-[acyl-carrier protein] → Myristoyl-ACP (n-C14:0ACP) + NAD+  (cytosol)
   Genes: WP_014993337.1 or WP_014994720.1

24. 3-oxoacyl-[acyl-carrier-protein] synthase (n-C16:0) (3OAS160), EC 2.3.1.86
   H+ + Malonyl-[acyl-carrier protein] + Myristoyl-ACP (n-C14:0ACP) → 3-Oxohexadecanoyl-[acyl-carrier protein] + Acyl carrier protein + CO2  (cytosol)
   Genes: WP_014993905.1 or WP_014994825.1 or WP_014995064.1

25. 3-oxoacyl-[acyl-carrier-protein] reductase (n-C16:0) (3OAR160), EC 2.3.1.86
   3-Oxohexadecanoyl-[acyl-carrier protein] + H+ + NADPH ⇌ R-3-hydroxypalmitoyl-[acyl-carrier protein] + NADP+  (cytosol)
   Genes: WP_014994148.1 or WP_014995066.1 or WP_014996260.1 or WP_014996405.1 or WP_014996428.1

26. 3-hydroxyacyl-[acyl-carrier-protein] dehydratase (n-C16:0) (3HAD160), EC 4.2.1.59
   R-3-hydroxypalmitoyl-[acyl-carrier protein] → H2O + Trans-Hexadec-2-enoyl-[acyl-carrier protein]  (cytosol)
   Genes: WP_014993906.1 or WP_063139746.1

27. Enoyl-[acyl-carrier-protein] reductase (NADH) (n-C16:0) (EAR160x), EC 1.3.1.9
   H+ + NADH + Trans-Hexadec-2-enoyl-[acyl-carrier protein] → NAD+ + Palmitoyl-ACP (n-C16:0ACP)  (cytosol)
   Genes: WP_014993337.1 or WP_014994720.1

28. 3-oxoacyl-[acyl-carrier-protein] synthase (n-C18:0) (3OAS180), EC 2.3.1.41
   H+ + Malonyl-[acyl-carrier protein] + Palmitoyl-ACP (n-C16:0ACP) → 3-Oxooctadecanoyl-[acyl-carrier protein] + Acyl carrier protein + CO2  (cytosol)
   Genes: WP_014993905.1 or WP_014994825.1 or WP_014995064.1

29. 3-oxoacyl-[acyl-carrier-protein] reductase (n-C18:0) (3OAR180), EC 1.1.1.100
   3-Oxooctadecanoyl-[acyl-carrier protein] + H+ + NADPH ⇌ (R)-3-Hydroxyoctadecanoyl-[acyl-carrier protein] + NADP+  (cytosol)
   Genes: WP_014994148.1 or WP_014995066.1 or WP_014996260.1 or WP_014996405.1 or WP_014996428.1

30. 3-hydroxyacyl-[acyl-carrier-protein] dehydratase (n-C18:0) (3HAD180), EC 4.2.1.61
   (R)-3-Hydroxyoctadecanoyl-[acyl-carrier protein] → H2O + Trans-octadec-2-enoyl-[acyl-carrier protein]  (cytosol)
   Genes: WP_014993906.1 or WP_063139746.1

31. Enoyl-[acyl-carrier-protein] reductase (NADH) (n-C18:0) (EAR180x), EC 1.3.1.9
   H+ + NADH + Trans-octadec-2-enoyl-[acyl-carrier protein] → NAD+ + Octadecanoyl-ACP (n-C18:0ACP)  (cytosol)
   Genes: WP_014993337.1 or WP_014994720.1

32. Enoyl-[acyl-carrier-protein] reductase (NADPH) (n-C18:0) (EAR180y), EC 1.3.1.10
   H+ + NADPH + Trans-octadec-2-enoyl-[acyl-carrier protein] → NADP+ + Octadecanoyl-ACP (n-C18:0ACP)  (cytosol)
   Genes: WP_014994720.1

33. Acyl-[acyl-carrier-protein] synthetase (n-C14:0) (AACPS1), EC 6.2.1.20
   Acyl carrier protein + ATP + Tetradecanoate (n-C14:0) → AMP + Myristoyl-ACP (n-C14:0ACP) + Diphosphate  (cytosol)
   Genes: WP_014992390.1

34. Fatty-acyl-ACP hydrolase (FA140ACPHi), EC 3.1.2.14
   H2O + Myristoyl-ACP (n-C14:0ACP) → Acyl carrier protein + H+ + Tetradecanoate (n-C14:0)  (cytosol)
   Genes: WP_014993275.1

35. Acyl-[acyl-carrier-protein] synthetase  (n-C14:1) (AACPS2), EC 6.2.1.20
   Acyl carrier protein + ATP + Tetradecenoate (n-C14:1) → AMP + Diphosphate + Cis-tetradec-7-enoyl-[acyl-carrier protein] (n-C14:1)  (cytosol)
   Genes: WP_014992390.1

36. 3-oxoacyl-[acyl-carrier-protein] synthase (n-C16:1) (3OAS161), EC 2.3.1.41
   H+ + Malonyl-[acyl-carrier protein] + Cis-tetradec-7-enoyl-[acyl-carrier protein] (n-C14:1) → 3-oxo-cis-palm-9-eoyl-[acyl-carrier protein] + Acyl carrier protein + CO2  (cytosol)
   Genes: WP_014993905.1 or WP_014994825.1

37. 3-oxoacyl-[acyl-carrier-protein] reductase (n-C16:1) (3OAR161), EC 1.1.1.100
   3-oxo-cis-palm-9-eoyl-[acyl-carrier protein] + H+ + NADPH → (R)-3-hydroxy-cis-palm-9-eoyl-[acyl-carrier protein] + NADP+  (cytosol)
   Genes: WP_014994148.1 or WP_014995066.1 or WP_014996260.1 or WP_014996405.1 or WP_014996428.1

38. 3-hydroxyacyl-[acyl-carrier-protein] dehydratase (n-C16:1) (3HAD161), EC 4.2.1.61
   (R)-3-hydroxy-cis-palm-9-eoyl-[acyl-carrier protein] → H2O + Trans-3-cis-9-palmitoleoyl-[acyl-carrier protein]  (cytosol)
   Genes: WP_014993906.1 or WP_063139746.1

39. Enoyl-[acyl-carrier-protein] reductase (NADH) (n-C16:1) (EAR161x), EC 1.3.1.9
   H+ + NADH + Trans-3-cis-9-palmitoleoyl-[acyl-carrier protein] → Cis-hexadec-9-enoyl-[acyl-carrier protein] (n-C16:1) + NAD+  (cytosol)
   Genes: WP_014993337.1 or WP_014994720.1

40. 3-oxoacyl-[acyl-carrier-protein] synthase (n-C18:1) (3OAS181), EC 2.3.1.179
   H+ + Cis-hexadec-9-enoyl-[acyl-carrier protein] (n-C16:1) + Malonyl-[acyl-carrier protein] → 3-oxo-cis-vacc-11-enoyl-[acyl-carrier protein] + Acyl carrier protein + CO2  (cytosol)
   Genes: WP_014993905.1 or WP_014994825.1 or WP_014995064.1

41. 3-oxoacyl-[acyl-carrier-protein] reductase (n-C18:1) (3OAR181), EC 1.1.1.100
   3-oxo-cis-vacc-11-enoyl-[acyl-carrier protein] + H+ + NADPH → (R)-3-hydroxy-cis-vacc-11-enoyl-[acyl-carrier protein] + NADP+  (cytosol)
   Genes: WP_014994148.1 or WP_014995066.1 or WP_014996260.1 or WP_014996405.1 or WP_014996428.1

42. 3-hydroxyacyl-[acyl-carrier-protein] dehydratase (n-C18:1) (3HAD181), EC 4.2.1.61
   (R)-3-hydroxy-cis-vacc-11-enoyl-[acyl-carrier protein] → H2O + Trans-3-cis-11-vacceoyl-[acyl-carrier protein]  (cytosol)
   Genes: WP_014993906.1 or WP_063139746.1

43. Enoyl-[acyl-carrier-protein] reductase (NADH) (n-C18:1) (EAR181x), EC 1.3.1.9
   H+ + NADH + Trans-3-cis-11-vacceoyl-[acyl-carrier protein] → NAD+ + Cis-octadec-11-enoyl-[acyl-carrier protein] (n-C18:1)  (cytosol)
   Genes: WP_014993337.1 or WP_014994720.1

44. Enoyl-[acyl-carrier-protein] reductase (NADPH) (n-C18:1) (EAR181y), EC 1.3.1.10
   H+ + NADPH + Trans-3-cis-11-vacceoyl-[acyl-carrier protein] → NADP+ + Cis-octadec-11-enoyl-[acyl-carrier protein] (n-C18:1)  (cytosol)
   Genes: WP_014994720.1

45. Acyl-[acyl-carrier-protein] synthetase  (n-C16:0) (AACPS3), EC 6.2.1.20
   Acyl carrier protein + ATP + Hexadecanoate (n-C16:0) → AMP + Palmitoyl-ACP (n-C16:0ACP) + Diphosphate  (cytosol)
   Genes: WP_014992390.1

46. Fatty-acyl-ACP hydrolase (FA160ACPHi), EC 3.1.2.14
   H2O + Palmitoyl-ACP (n-C16:0ACP) → Acyl carrier protein + H+ + Hexadecanoate (n-C16:0)  (cytosol)
   Genes: WP_014993275.1

47. Acyl-[acyl-carrier-protein] synthetase  (n-C16:1) (AACPS4)
   Acyl carrier protein + ATP + Hexadecenoate (n-C16:1) → AMP + Cis-hexadec-9-enoyl-[acyl-carrier protein] (n-C16:1) + Diphosphate  (cytosol)
   Genes: WP_014992390.1

48. Fatty-acyl-ACP hydrolase (FA161ACPHi), EC 3.1.2.14
   H2O + Cis-hexadec-9-enoyl-[acyl-carrier protein] (n-C16:1) → Acyl carrier protein + H+ + Hexadecenoate (n-C16:1)  (cytosol)
   Genes: WP_014993275.1

49. Acyl-[acyl-carrier-protein] synthetase  (n-C18:1) (AACPS5)
   Acyl carrier protein + ATP + Octadecenoate (n-C18:1) → AMP + Cis-octadec-11-enoyl-[acyl-carrier protein] (n-C18:1) + Diphosphate  (cytosol)
   Genes: WP_014992390.1

50. Acyl-[acyl-carrier-protein] synthetase  (n-C18:0) (AACPS6), EC 6.2.1.20
   Acyl carrier protein + ATP + Octadecanoate (n-C18:0) → AMP + Octadecanoyl-ACP (n-C18:0ACP) + Diphosphate  (cytosol)
   Genes: WP_014992390.1

51. Acyl-[acyl-carrier-protein] synthetase  (n-C12:0) (AACPS7), EC 6.2.1.
   Acyl carrier protein + ATP + Dodecanoate (n-C12:0) → AMP + Dodecanoyl-ACP (n-C12:0ACP) + Diphosphate  (cytosol)
   Genes: WP_014992390.1

52. Fatty-acyl-ACP hydrolase (FA120ACPHi), EC 3.1.2.21
   Dodecanoyl-ACP (n-C12:0ACP) + H2O → Acyl carrier protein + Dodecanoate (n-C12:0) + H+  (cytosol)
   Genes: WP_014993275.1

53. Acyl-[acyl-carrier-protein] synthetase  (n-C10:0) (AACPS8), EC 6.2.1.20
   Acyl carrier protein + ATP + Decanoate (n-C10:0) → AMP + Decanoyl-ACP (n-C10:0ACP) + Diphosphate  (cytosol)
   Genes: WP_014992390.1

54. Fatty-acyl-ACP hydrolase (FA100ACPHi), EC 3.1.2.21
   Decanoyl-ACP (n-C10:0ACP) + H2O → Acyl carrier protein + Decanoate (n-C10:0) + H+  (cytosol)
   Genes: WP_014993275.1

55. Acyl-[acyl-carrier-protein] synthetase  (n-C8:0) (AACPS9), EC 6.2.1.
   Acyl carrier protein + ATP + Octanoate (n-C8:0) → AMP + Octanoyl-ACP (n-C8:0ACP) + Diphosphate  (cytosol)
   Genes: WP_014992390.1

56. Fatty-acyl-ACP hydrolase (FA80ACPHi), EC 3.1.2.21
   H2O + Octanoyl-ACP (n-C8:0ACP) → Acyl carrier protein + H+ + Octanoate (n-C8:0)  (cytosol)
   Genes: WP_014993275.1

57. Enoyl-[acyl-carrier-protein] reductase (NADPH) (n-C16:1) (EAR161y), EC 1.3.1.10
   H+ + NADPH + Trans-3-cis-9-palmitoleoyl-[acyl-carrier protein] → Cis-hexadec-9-enoyl-[acyl-carrier protein] (n-C16:1) + NADP+  (cytosol)
   Genes: WP_014994720.1

58. Fatty-acyl-ACP hydrolase (FA141ACPHi), EC 3.1.2.14
   H2O + Cis-tetradec-7-enoyl-[acyl-carrier protein] (n-C14:1) → Acyl carrier protein + H+ + Tetradecenoate (n-C14:1)  (cytosol)
   Genes: WP_014993275.1

59. Enoyl-[acyl-carrier-protein] reductase (NADPH) (n-C16:0) (EAR160y), EC 1.3.1.10
   H+ + NADPH + Trans-Hexadec-2-enoyl-[acyl-carrier protein] → NADP+ + Palmitoyl-ACP (n-C16:0ACP)  (cytosol)
   Genes: WP_014994720.1

60. Enoyl-[acyl-carrier-protein] reductase (NADPH) (n-C14:0) (EAR140y), EC 2.3.1.86
   H+ + NADPH + Trans-Tetradec-2-enoyl-[acyl-carrier protein] → Myristoyl-ACP (n-C14:0ACP) + NADP+  (cytosol)
   Genes: WP_014994720.1

61. Enoyl-[acyl-carrier-protein] reductase (NADPH) (n-C12:0) (EAR120y), EC 2.3.1.86
   H+ + NADPH + Trans-Dodec-2-enoyl-[acyl-carrier protein] → Dodecanoyl-ACP (n-C12:0ACP) + NADP+  (cytosol)
   Genes: WP_014994720.1

62. Enoyl-[acyl-carrier-protein] reductase (NADPH) (n-C10:0) (EAR100y), EC 2.3.1.86
   H+ + NADPH + Trans-Dec-2-enoyl-[acyl-carrier protein] → Decanoyl-ACP (n-C10:0ACP) + NADP+  (cytosol)
   Genes: WP_014994720.1

63. Trans-2-decenoyl-ACP isomerase (T2DECAI)
   Trans-Dec-2-enoyl-[acyl-carrier protein] ⇌ Cis-dec-3-enoyl-[acyl-carrier protein] (n-C10:1)  (cytosol)
   Genes: WP_014993906.1

64. 3-oxoacyl-[acyl-carrier-protein] synthase (n-C12:1) (3OAS121), EC 2.3.1.41
   Cis-dec-3-enoyl-[acyl-carrier protein] (n-C10:1) + H+ + Malonyl-[acyl-carrier protein] → 3-oxo-cis-dodec-5-enoyl-[acyl-carrier protein] + Acyl carrier protein + CO2  (cytosol)
   Genes: WP_014993905.1 or WP_014994825.1

65. 3-oxoacyl-[acyl-carrier-protein] reductase (n-C12:1) (3OAR121), EC 1.1.1.100
   3-oxo-cis-dodec-5-enoyl-[acyl-carrier protein] + H+ + NADPH → (R)-3-hydroxy-cis-dodec-5-enoyl-[acyl-carrier protein] + NADP+  (cytosol)
   Genes: WP_014994148.1 or WP_014995066.1 or WP_014996260.1 or WP_014996405.1 or WP_014996428.1

66. 3-hydroxyacyl-[acyl-carrier-protein] dehydratase (n-C12:1) (3HAD121), EC 4.2.1.61
   (R)-3-hydroxy-cis-dodec-5-enoyl-[acyl-carrier protein] → H2O + Trans-3-cis-5-dodecenoyl-[acyl-carrier protein]  (cytosol)
   Genes: WP_014993906.1 or WP_063139746.1

67. Enoyl-[acyl-carrier-protein] reductase (NADH) (n-C12:1) (EAR121x), EC 1.3.1.9
   H+ + NADH + Trans-3-cis-5-dodecenoyl-[acyl-carrier protein] → Cis-dodec-5-enoyl-[acyl-carrier protein] (n-C12:1) + NAD+  (cytosol)
   Genes: WP_014993337.1 or WP_014994720.1

68. 3-oxoacyl-[acyl-carrier-protein] synthase (n-C14:1) (3OAS141), EC 2.3.1.41
   Cis-dodec-5-enoyl-[acyl-carrier protein] (n-C12:1) + H+ + Malonyl-[acyl-carrier protein] → 3-oxo-cis-myristol-7-eoyl-[acyl-carrier protein] + Acyl carrier protein + CO2  (cytosol)
   Genes: WP_014993905.1 or WP_014994825.1

69. 3-oxoacyl-[acyl-carrier-protein] reductase (n-C14:1) (3OAR141), EC 1.1.1.100
   3-oxo-cis-myristol-7-eoyl-[acyl-carrier protein] + H+ + NADPH → (R)-3-hydroxy-cis-myristol-7-eoyl-[acyl-carrier protein] + NADP+  (cytosol)
   Genes: WP_014994148.1 or WP_014995066.1 or WP_014996260.1 or WP_014996405.1 or WP_014996428.1

70. 3-hydroxyacyl-[acyl-carrier-protein] dehydratase (n-C14:1) (3HAD141), EC 4.2.1.61
   (R)-3-hydroxy-cis-myristol-7-eoyl-[acyl-carrier protein] → H2O + Trans-3-cis-7-myristoleoyl-[acyl-carrier protein]  (cytosol)
   Genes: WP_014993906.1 or WP_063139746.1

71. Enoyl-[acyl-carrier-protein] reductase (NADH) (n-C14:1) (EAR141x), EC 1.3.1.9
   H+ + NADH + Trans-3-cis-7-myristoleoyl-[acyl-carrier protein] → NAD+ + Cis-tetradec-7-enoyl-[acyl-carrier protein] (n-C14:1)  (cytosol)
   Genes: WP_014993337.1 or WP_014994720.1

72. Enoyl-[acyl-carrier-protein] reductase (NADPH) (n-C14:1) (EAR141y), EC 1.3.1.10
   H+ + NADPH + Trans-3-cis-7-myristoleoyl-[acyl-carrier protein] → NADP+ + Cis-tetradec-7-enoyl-[acyl-carrier protein] (n-C14:1)  (cytosol)
   Genes: WP_014994720.1

73. Enoyl-[acyl-carrier-protein] reductase (NADPH) (n-C12:1) (EAR121y), EC 1.3.1.10
   H+ + NADPH + Trans-3-cis-5-dodecenoyl-[acyl-carrier protein] → Cis-dodec-5-enoyl-[acyl-carrier protein] (n-C12:1) + NADP+  (cytosol)
   Genes: WP_014994720.1

74. Enoyl-[acyl-carrier-protein] reductase (NADPH) (n-C8:0) (EAR80y), EC 2.3.1.86
   H+ + NADPH + Trans-Oct-2-enoyl-[acyl-carrier protein] → NADP+ + Octanoyl-ACP (n-C8:0ACP)  (cytosol)
   Genes: WP_014994720.1

75. Enoyl-[acyl-carrier-protein] reductase (NADPH) (n-C6:0) (EAR60y), EC 2.3.1.86
   H+ + NADPH + Trans-Hex-2-enoyl-[acyl-carrier protein] → Hexanoyl-ACP (n-C6:0ACP) + NADP+  (cytosol)
   Genes: WP_014994720.1

76. Enoyl-[acyl-carrier-protein] reductase (NADPH) (n-C4:0) (EAR40y), EC 2.3.1.86
   But-2-enoyl-[acyl-carrier protein] + H+ + NADPH → Butyryl-ACP (n-C4:0ACP) + NADP+  (cytosol)
   Genes: WP_014994720.1

77. D-alanine-D-alanine ligase (reversible) (ALAALAr), EC 6.3.2.4
   2 D-Alanine + ATP ⇌ ADP + D-Alanyl-D-alanine + H+ + Phosphate  (cytosol)
   Genes: WP_051015623.1

78. UDP-N-acetylmuramoyl-L-alanyl-D-glutamyl-meso-2,6-diaminopimeloyl-D-alanyl-D-alanine synthetase (UGMDDS), EC 6.3.2.10
   D-Alanyl-D-alanine + ATP + UDP-N-acetylmuramoyl-L-alanyl-D-gamma-glutamyl-meso-2,6-diaminopimelate → ADP + H+ + Phosphate + UDP-N-acetylmuramoyl-L-alanyl-D-glutamyl-meso-2,6-diaminopimeloyl-D-alanyl-D-alanine  (cytosol)
   Genes: WP_014995820.1

79. Phospho-N-acetylmuramoyl-pentapeptide-transferase (meso-2,6-diaminopimelate) (PAPPT3), EC 2.7.8.13
   Undecaprenyl phosphate + UDP-N-acetylmuramoyl-L-alanyl-D-glutamyl-meso-2,6-diaminopimeloyl-D-alanyl-D-alanine → Undecaprenyl-diphospho-N-acetylmuramoyl-L-alanyl-D-glutamyl-meso-2,6-diaminopimeloyl-D-alanyl-D-alanine + UMP  (cytosol)
   Genes: WP_014995819.1

80. UDP-N-acetylglucosamine-N-acetylmuramyl-(pentapeptide)pyrophosphoryl-undecaprenol N-acetylglucosamine transferase (UAGPT3), EC 2.4.1.227
   UDP-N-acetyl-D-glucosamine + Undecaprenyl-diphospho-N-acetylmuramoyl-L-alanyl-D-glutamyl-meso-2,6-diaminopimeloyl-D-alanyl-D-alanine → H+ + Undecaprenyl-diphospho-N-acetylmuramoyl-(N-acetylglucosamine)-L-ala-D-glu-meso-2,6-diaminopimeloyl-D-ala-D-ala + UDP  (cytosol)
   Genes: WP_014995816.1

81. Fatty-acid-CoA ligase (decanoate transport via vectoral Co-A coupling) (FACOAL100t2pp)
   ATP [cytosol] + CoA [cytosol] + Decanoate (n-C10:0) [periplasm] + H+ [periplasm] → AMP [cytosol] + Decanoyl-CoA (n-C10:0CoA) [cytosol] + H+ [cytosol] + Diphosphate [cytosol]
   Genes: WP_014992894.1 or WP_014992895.1 or WP_014994089.1 or WP_014994230.1 or WP_014994392.1 or WP_014996374.1 or WP_014996542.1 or WP_014996751.1 or WP_051015569.1

82. Fatty-acid-CoA thioesterase (decanoate) (FACOAE100), EC 3.1.2.2
   Decanoyl-CoA (n-C10:0CoA) + H2O → CoA + Decanoate (n-C10:0) + H+  (cytosol)
   Genes: WP_041716960.1

83. Fatty-acid-CoA ligase (dodecanoate transport via vectoral Co-A coupling) (FACOAL120t2pp)
   ATP [cytosol] + CoA [cytosol] + Dodecanoate (n-C12:0) [periplasm] + H+ [periplasm] → AMP [cytosol] + Dodecanoyl-CoA (n-C12:0CoA) [cytosol] + H+ [cytosol] + Diphosphate [cytosol]
   Genes: WP_014992894.1 or WP_014992895.1 or WP_014994089.1 or WP_014994230.1 or WP_014994392.1 or WP_014996374.1 or WP_014996542.1 or WP_014996751.1 or WP_051015569.1

84. Fatty-acid-CoA thioesterase (dodecanoate) (FACOAE120), EC 3.1.2.2
   Dodecanoyl-CoA (n-C12:0CoA) + H2O → CoA + Dodecanoate (n-C12:0) + H+  (cytosol)
   Genes: WP_041716960.1

85. Fatty-acid-CoA ligase (tetradecanoate transport via vectoral Co-A coupling) (FACOAL140t2pp)
   ATP [cytosol] + CoA [cytosol] + H+ [periplasm] + Tetradecanoate (n-C14:0) [periplasm] → AMP [cytosol] + H+ [cytosol] + Diphosphate [cytosol] + Tetradecanoyl-CoA (n-C14:0CoA) [cytosol]
   Genes: WP_014992894.1 or WP_014992895.1 or WP_014994089.1 or WP_014994230.1 or WP_014994392.1 or WP_014996374.1 or WP_014996542.1 or WP_014996751.1 or WP_051015569.1

86. Fatty-acid-CoA thioesterase (tetradecanoate) (FACOAE140), EC 3.1.2.2
   H2O + Tetradecanoyl-CoA (n-C14:0CoA) → CoA + H+ + Tetradecanoate (n-C14:0)  (cytosol)
   Genes: WP_014996682.1 or WP_041716960.1

87. Fatty-acid-CoA ligase (tetradecenoate transport via vectoral Co-A coupling) (FACOAL141t2pp)
   ATP [cytosol] + CoA [cytosol] + H+ [periplasm] + Tetradecenoate (n-C14:1) [periplasm] → AMP [cytosol] + H+ [cytosol] + Diphosphate [cytosol] + Tetradecenoyl-CoA (n-C14:1CoA) [cytosol]
   Genes: WP_014992894.1 or WP_014994089.1 or WP_014994230.1 or WP_014994392.1 or WP_014996374.1 or WP_014996542.1 or WP_014996751.1 or WP_051015569.1

88. Fatty-acid-CoA thioesterase (tetradecenoate) (FACOAE141)
   H2O + Tetradecenoyl-CoA (n-C14:1CoA) → CoA + H+ + Tetradecenoate (n-C14:1)  (cytosol)
   Genes: WP_041716960.1

89. Fatty-acid-CoA ligase (hexadecanoate transport via vectoral Co-A coupling) (FACOAL160t2pp)
   ATP [cytosol] + CoA [cytosol] + H+ [periplasm] + Hexadecanoate (n-C16:0) [periplasm] → AMP [cytosol] + H+ [cytosol] + Palmitoyl-CoA (n-C16:0CoA) [cytosol] + Diphosphate [cytosol]
   Genes: WP_014992894.1 or WP_014992895.1 or WP_014994089.1 or WP_014994230.1 or WP_014994392.1 or WP_014996374.1 or WP_014996542.1 or WP_014996751.1 or WP_051015569.1

90. Fatty-acid-CoA thioesterase (hexadecanoate) (FACOAE160), EC 3.1.2.22
   H2O + Palmitoyl-CoA (n-C16:0CoA) → CoA + H+ + Hexadecanoate (n-C16:0)  (cytosol)
   Genes: WP_014996682.1 or WP_041716960.1

91. Fatty-acid-CoA ligase (hexadecenoate transport via vectoral Co-A coupling) (FACOAL161t2pp)
   ATP [cytosol] + CoA [cytosol] + H+ [periplasm] + Hexadecenoate (n-C16:1) [periplasm] → AMP [cytosol] + H+ [cytosol] + Hexadecenoyl-CoA (n-C16:1CoA) [cytosol] + Diphosphate [cytosol]
   Genes: WP_014992894.1 or WP_014994089.1 or WP_014994230.1 or WP_014994392.1 or WP_014996374.1 or WP_014996542.1 or WP_014996751.1 or WP_051015569.1

92. Fatty-acid-CoA thioesterase (hexadecenoate) (FACOAE161)
   H2O + Hexadecenoyl-CoA (n-C16:1CoA) → CoA + H+ + Hexadecenoate (n-C16:1)  (cytosol)
   Genes: WP_014996682.1 or WP_041716960.1

93. Fatty-acid-CoA ligase (octadecanoate transport via vectoral Co-A coupling) (FACOAL180t2pp)
   ATP [cytosol] + CoA [cytosol] + H+ [periplasm] + Octadecanoate (n-C18:0) [periplasm] → AMP [cytosol] + H+ [cytosol] + Diphosphate [cytosol] + Stearoyl-CoA (n-C18:0CoA) [cytosol]
   Genes: WP_014992894.1 or WP_014994089.1 or WP_014994230.1 or WP_014994392.1 or WP_014996374.1 or WP_014996542.1 or WP_014996751.1 or WP_051015569.1

94. Fatty-acid-CoA thioesterase (octadecanoate) (FACOAE180), EC 3.1.2.2
   H2O + Stearoyl-CoA (n-C18:0CoA) → CoA + H+ + Octadecanoate (n-C18:0)  (cytosol)
   Genes: WP_041716960.1

95. Fatty-acid-CoA ligase (octadecenoate transport via vectoral Co-A coupling) (FACOAL181t2pp)
   ATP [cytosol] + CoA [cytosol] + H+ [periplasm] + Octadecenoate (n-C18:1) [periplasm] → AMP [cytosol] + H+ [cytosol] + Octadecenoyl-CoA (n-C18:1CoA) [cytosol] + Diphosphate [cytosol]
   Genes: WP_014992894.1 or WP_014994089.1 or WP_014994230.1 or WP_014994392.1 or WP_014996374.1 or WP_014996542.1 or WP_014996751.1 or WP_051015569.1

96. Fatty-acid-CoA thioesterase (octadecenoate) (FACOAE181)
   H2O + Octadecenoyl-CoA (n-C18:1CoA) → CoA + H+ + Octadecenoate (n-C18:1)  (cytosol)
   Genes: WP_041716960.1

97. Fatty-acid-CoA ligase (hexanoate transport via vectoral Co-A coupling) (FACOAL60t2pp)
   ATP [cytosol] + CoA [cytosol] + H+ [periplasm] + Hexanoate (n-C6:0) [periplasm] → AMP [cytosol] + H+ [cytosol] + Hexanoyl-CoA (n-C6:0CoA) [cytosol] + Diphosphate [cytosol]
   Genes: WP_014992894.1 or WP_014992895.1 or WP_014994089.1 or WP_014994230.1 or WP_014994392.1 or WP_014996374.1 or WP_014996542.1 or WP_014996751.1 or WP_051015569.1

98. Fatty-acid-CoA thioesterase (hexanoate) (FACOAE60)
   H2O + Hexanoyl-CoA (n-C6:0CoA) → CoA + H+ + Hexanoate (n-C6:0)  (cytosol)
   Genes: WP_041716960.1

99. Fatty-acid-CoA ligase (octanoate transport via vectoral Co-A coupling) (FACOAL80t2pp)
   ATP [cytosol] + CoA [cytosol] + H+ [periplasm] + Octanoate (n-C8:0) [periplasm] → AMP [cytosol] + H+ [cytosol] + Octanoyl-CoA (n-C8:0CoA) [cytosol] + Diphosphate [cytosol]
   Genes: WP_014992894.1 or WP_014992895.1 or WP_014994089.1 or WP_014994230.1 or WP_014994392.1 or WP_014996374.1 or WP_014996542.1 or WP_014996751.1 or WP_051015569.1

100. Fatty-acid-CoA thioesterase (octanoate) (FACOAE80)
   H2O + Octanoyl-CoA (n-C8:0CoA) → CoA + H+ + Octanoate (n-C8:0)  (cytosol)
   Genes: WP_041716960.1

101. Glucosamine-1-phosphate N-acetyltransferase (G1PACT), EC 2.3.1.157
   Acetyl-CoA + D-Glucosamine 1-phosphate → N-Acetyl-D-glucosamine 1-phosphate + CoA + H+  (cytosol)
   Genes: WP_085942852.1

102. UDP-N-acetylglucosamine diphosphorylase (UAGDP), EC 2.7.7.23
   N-Acetyl-D-glucosamine 1-phosphate + H+ + UTP → Diphosphate + UDP-N-acetyl-D-glucosamine  (cytosol)
   Genes: WP_085942852.1

103. UDP-N-acetylglucosamine 1-carboxyvinyltransferase (UAGCVT), EC 2.5.1.7
   Phosphoenolpyruvate + UDP-N-acetyl-D-glucosamine → Phosphate + UDP-N-acetyl-3-O-(1-carboxyvinyl)-D-glucosamine  (cytosol)
   Genes: WP_014995895.1

104. UDP-N-acetylenolpyruvoylglucosamine reductase (UAPGR), EC 1.3.1.98
   H+ + NADPH + UDP-N-acetyl-3-O-(1-carboxyvinyl)-D-glucosamine → NADP+ + UDP-N-acetylmuramate  (cytosol)
   Genes: WP_014995142.1

105. UDP-N-acetylmuramoyl-L-alanine synthetase (UAMAS), EC 6.3.2.8
   L-Alanine + ATP + UDP-N-acetylmuramate → ADP + H+ + Phosphate + UDP-N-acetylmuramoyl-L-alanine  (cytosol)
   Genes: WP_014995815.1

106. UDP-N-acetylmuramoyl-L-alanyl-D-glutamate synthetase (UAMAGS), EC 6.3.2.9
   ATP + D-Glutamate + UDP-N-acetylmuramoyl-L-alanine → ADP + H+ + Phosphate + UDP-N-acetylmuramoyl-L-alanyl-D-glutamate  (cytosol)
   Genes: WP_014995818.1

107. UDP-N-acetylmuramoyl-L-alanyl-D-glutamyl-meso-2,6-diaminopimelate synthetase (UAAGDS), EC 6.3.2.13
   Meso-2,6-Diaminoheptanedioate + ATP + UDP-N-acetylmuramoyl-L-alanyl-D-glutamate → ADP + H+ + Phosphate + UDP-N-acetylmuramoyl-L-alanyl-D-gamma-glutamyl-meso-2,6-diaminopimelate  (cytosol)
   Genes: WP_014995821.1

108. UTP-glucose-1-phosphate uridylyltransferase (irreversible) (GALUi), EC 2.7.7.9
   D-Glucose 1-phosphate + H+ + UTP → Diphosphate + UDPglucose  (cytosol)
   Genes: WP_014994096.1

109. UDPglucose 6-dehydrogenase (UDPGD), EC 1.1.1.22
   H2O + 2 NAD+ + UDPglucose → 3 H+ + 2 NADH + UDP-D-glucuronate  (cytosol)
   Genes: WP_014994062.1 or WP_014994097.1 or WP_014994100.1

110. Glutamine-fructose-6-phosphate transaminase (GF6PTA), EC 2.6.1.16
   D-Fructose 6-phosphate + L-Glutamine → D-Glucosamine 6-phosphate + L-Glutamate  (cytosol)
   Genes: WP_041717180.1

111. Phosphoglucosamine mutase (PGAMT), EC 5.4.2.10
   D-Glucosamine 1-phosphate ⇌ D-Glucosamine 6-phosphate  (cytosol)
   Genes: WP_014996176.1

112. Glutamate racemase (GLUR), EC 5.1.1.3
   D-Glutamate ⇌ L-Glutamate  (cytosol)
   Genes: WP_014993515.1

113. Myo-inositol 1-phosphatase (MI1PP), EC 3.1.3.25
   H2O + 1D-myo-Inositol 1-phosphate → Myo-Inositol + Phosphate  (cytosol)
   Genes: WP_014995990.1

114. Undecaprenyl-diphosphatase (UDCPDP)
   H2O + Undecaprenyl diphosphate → H+ + Phosphate + Undecaprenyl phosphate  (cytosol)
   Genes: WP_014994256.1

115. Undecaprenyl phosphate 4-amino-4-deoxy L-arabinose synthase (UPLA4NT)
   Undecaprenyl phosphate + Uridine 5''-diphospho-{beta}-4-deoxy-4-amino-L-arabinose → Undecaprenyl phosphate-4-amino-4-deoxy-L-arabinose + UDP  (cytosol)
   Genes: WP_014993532.1

116. GDP-mannose phyrophosphatase (GDPMNP), EC 3.6.1.21
   GDP-D-mannose + H2O → GMP + 2 H+ + D-Mannose 1-phosphate  (cytosol)

117. Mannose-1-phosphate guanylyltransferase (GDP) (MAN1PT2), EC 2.7.7.22
   GDP + H+ + D-Mannose 1-phosphate → GDP-D-mannose + Phosphate  (cytosol)
   Genes: WP_041717324.1